L-tryptophan degradation V (side chain pathway) in Roseitalea porphyridii
Subsystem of Roseitalea-porphyridii (paromita98/RECONSTRUCTION-OF-GENOME-SCALE-METABOLIC-MODEL), a genome-scale metabolic model of Roseitalea porphyridii. It holds 46 reactions and 18 genes.

1. Ethanol:NAD+ oxidoreductase, EC 1.1.1.1
   NAD + Ethanol <=> H+ + NADH + Acetaldehyde  (cytosol)
   Genes: NZ_CP036532_1_1157772_1158878

2. Acetaldehyde:NAD+ oxidoreductase, EC 1.2.1.3, 1.1.1.70
   H2O + NAD + Acetaldehyde => 2 H+ + NADH + Acetate  (cytosol)
   Genes: NZ_CP036532_1_1265328_1263973 or NZ_CP036532_1_2038273_2039709 or NZ_CP036532_1_2249264_2247795 or NZ_CP036532_1_2904994_2906442 or NZ_CP036532_1_3110084_3108684 or NZ_CP036532_1_3247791_3246301 or NZ_CP036532_1_3283718_3282306 or NZ_CP036532_1_577735_579153 or NZ_CP036532_1_674118_675515

3. Acetaldehyde:NADP+ oxidoreductase, EC 1.2.1.4
   H2O + NADP + Acetaldehyde => 2 H+ + NADPH + Acetate  (cytosol)
   Genes: NZ_CP036532_1_1265319_1264015 or NZ_CP036532_1_2249264_2247795 or NZ_CP036532_1_3247791_3246301 or NZ_CP036532_1_3283718_3282306 or NZ_CP036532_1_577735_579153 or NZ_CP036532_1_674100_675512

4. 3-aminopropanal:NAD+ oxidoreductase, EC 1.2.1.3, 1.1.1.70
   2 H+ + NADH + beta-Alanine <=> H2O + NAD + 3-Aminopropanal  (cytosol)
   Genes: NZ_CP036532_1_1265328_1263973 or NZ_CP036532_1_2038273_2039709 or NZ_CP036532_1_2249264_2247795 or NZ_CP036532_1_2904994_2906442 or NZ_CP036532_1_3110084_3108684 or NZ_CP036532_1_3247791_3246301 or NZ_CP036532_1_3283718_3282306 or NZ_CP036532_1_577735_579153 or NZ_CP036532_1_674118_675515

5. Glycerol:NAD+ oxidoreductase, EC 1.1.1.1
   NAD + Glycerol <=> H+ + NADH + D-Glyceraldehyde  (cytosol)
   Genes: NZ_CP036532_1_1157772_1158878

6. Retinol:NAD+ oxidoreductase, EC 1.1.1.105
   NAD + Retinol <=> H+ + NADH + Retinal  (cytosol)
   Genes: NZ_CP036532_1_1157772_1158878 or NZ_CP036532_1_3197642_3196818

7. Propane-1,3-diol:NAD+ 1-oxidoreductase, EC 1.1.1.1
   H+ + NADH + Propanal <=> NAD + Optal  (cytosol)
   Genes: NZ_CP036532_1_1157772_1158878

8. Phenylethylalcohol:NAD+ oxidoreductase, EC 1.1.1.1
   NAD + 2-phenylethanol <=> H+ + NADH + alpha-Tolualdehyde  (cytosol)
   Genes: NZ_CP036532_1_1157772_1158878

9. Phenylacetaldehyde:NAD+ oxidoreductase, EC 1.2.1.5
   H2O + NAD + alpha-Tolualdehyde <=> H+ + NADH + PACT  (cytosol)
   Genes: NZ_CP036532_1_1265328_1263973 or NZ_CP036532_1_2038252_2039673 or NZ_CP036532_1_2249264_2247795 or NZ_CP036532_1_2386274_2384817 or NZ_CP036532_1_2904994_2906442 or NZ_CP036532_1_3247791_3246301 or NZ_CP036532_1_3283718_3282306 or NZ_CP036532_1_577735_579153 or NZ_CP036532_1_674100_675512 or NZ_CP036532_1_830646_829294

10. Aldehyde:NADP+ oxidoreductase, EC 1.2.1.5
   H2O + NADP + alpha-Tolualdehyde <=> H+ + NADPH + PACT  (cytosol)
   Genes: NZ_CP036532_1_1265328_1263973 or NZ_CP036532_1_2038273_2039709 or NZ_CP036532_1_2249264_2247795 or NZ_CP036532_1_3247791_3246301 or NZ_CP036532_1_3283718_3282306 or NZ_CP036532_1_577735_579153 or NZ_CP036532_1_674100_675512

11. 3,4-Dihydroxyphenylacetaldehyde:NAD+ oxidoreductase, EC 1.2.1.3, 1.1.1.70
   H2O + NAD + Protocatechuatealdehyde <=> 2 H+ + NADH + Homoprotocatechuate  (cytosol)
   Genes: NZ_CP036532_1_1265328_1263973 or NZ_CP036532_1_2038273_2039709 or NZ_CP036532_1_2249264_2247795 or NZ_CP036532_1_2904994_2906442 or NZ_CP036532_1_3110084_3108684 or NZ_CP036532_1_3247791_3246301 or NZ_CP036532_1_3283739_3282312 or NZ_CP036532_1_577726_579150 or NZ_CP036532_1_674118_675515

12. 3,4-Dihydroxyphenylacetaldehyde:NADP+ oxidoreductase, EC 1.2.1.5
   H2O + NADP + Protocatechuatealdehyde <=> 2 H+ + NADPH + Homoprotocatechuate  (cytosol)
   Genes: NZ_CP036532_1_1265328_1263973 or NZ_CP036532_1_2038273_2039709 or NZ_CP036532_1_2249264_2247795 or NZ_CP036532_1_3247791_3246301 or NZ_CP036532_1_3283718_3282306 or NZ_CP036532_1_577735_579153 or NZ_CP036532_1_674100_675512

13. 4-Hydroxyphenylethanol:NAD+ oxidoreductase, EC 1.1.1.1
   NAD + Tyrosol <=> H+ + NADH + 4-Hydroxyphenylacetaldehyde  (cytosol)
   Genes: NZ_CP036532_1_1157772_1158878

14. 4-Hydroxyphenylacetaldehyde:NAD+ oxidoreductase, EC 1.2.1.53
   H2O + NAD + 4-Hydroxyphenylacetaldehyde <=> 2 H+ + NADH + 4-Hydroxyphenylacetate  (cytosol)
   Genes: NZ_CP036532_1_1265328_1263973 or NZ_CP036532_1_2038273_2039709 or NZ_CP036532_1_2249264_2247795 or NZ_CP036532_1_577735_579153 or NZ_CP036532_1_674100_675512 or NZ_CP036532_1_830646_829294

15. 4-Hydroxyphenylacetaldehyde:NADP+ oxidoreductase, EC 1.2.1.5
   H2O + NADP + 4-Hydroxyphenylacetaldehyde <=> 2 H+ + NADPH + 4-Hydroxyphenylacetate  (cytosol)
   Genes: NZ_CP036532_1_1265328_1263973 or NZ_CP036532_1_2038273_2039709 or NZ_CP036532_1_2249264_2247795 or NZ_CP036532_1_3247791_3246301 or NZ_CP036532_1_3283718_3282306 or NZ_CP036532_1_577735_579153 or NZ_CP036532_1_674100_675512

16. rxn03282, EC 1.1.1.1
   NAD + 5beta-Cholestane-3alpha,7alpha,26-triol <=> H+ + NADH + 3alpha,7alpha-Dihydroxy-5beta-cholestan-26-al  (cytosol)
   Genes: NZ_CP036532_1_1157772_1158878

17. 3,4-Dihydroxyphenylethyleneglycol:NAD+ oxidoreductase, EC 1.1.1.1
   NAD + 3,4-Dihydroxyphenylethyleneglycol <=> H+ + NADH + 3,4-Dihydroxymandelaldehyde  (cytosol)
   Genes: NZ_CP036532_1_1157772_1158878

18. 3,4-Dihydroxymandelaldehyde:NAD+ oxidoreductase, EC 1.2.1.3, 1.1.1.70
   H2O + NAD + 3,4-Dihydroxymandelaldehyde <=> 2 H+ + NADH + Dihydroxymandelic acid  (cytosol)
   Genes: NZ_CP036532_1_1265328_1263973 or NZ_CP036532_1_2038273_2039709 or NZ_CP036532_1_2249264_2247795 or NZ_CP036532_1_2904994_2906442 or NZ_CP036532_1_3110084_3108684 or NZ_CP036532_1_3247791_3246301 or NZ_CP036532_1_3283718_3282306 or NZ_CP036532_1_577735_579153 or NZ_CP036532_1_674118_675515

19. 3,4-Dihydroxymandelaldehyde:NADP+ oxidoreductase, EC 1.2.1.5
   H2O + NADP + 3,4-Dihydroxymandelaldehyde <=> 2 H+ + NADPH + Dihydroxymandelic acid  (cytosol)
   Genes: NZ_CP036532_1_1265328_1263973 or NZ_CP036532_1_2038273_2039709 or NZ_CP036532_1_2249264_2247795 or NZ_CP036532_1_3247791_3246301 or NZ_CP036532_1_3283718_3282306 or NZ_CP036532_1_577735_579153 or NZ_CP036532_1_674100_675512

20. 3-Methoxy-4-hydroxyphenylacetaldehyde:NAD+ oxidoreductase, EC 1.2.1.5
   H2O + NAD + 3-Methoxy-4-hydroxyphenylacetaldehyde <=> 2 H+ + NADH + Homovanillate  (cytosol)
   Genes: NZ_CP036532_1_1265328_1263973 or NZ_CP036532_1_2038273_2039709 or NZ_CP036532_1_2249264_2247795 or NZ_CP036532_1_3247791_3246301 or NZ_CP036532_1_3283718_3282306 or NZ_CP036532_1_577735_579153 or NZ_CP036532_1_674100_675512

21. 3-Methoxy-4-hydroxyphenylacetaldehyde:NADP+ oxidoreductase, EC 1.2.1.5
   H2O + NADP + 3-Methoxy-4-hydroxyphenylacetaldehyde <=> 2 H+ + NADPH + Homovanillate  (cytosol)
   Genes: NZ_CP036532_1_1265328_1263973 or NZ_CP036532_1_2038273_2039709 or NZ_CP036532_1_2249264_2247795 or NZ_CP036532_1_3247791_3246301 or NZ_CP036532_1_3283718_3282306 or NZ_CP036532_1_577735_579153 or NZ_CP036532_1_674100_675512

22. 3-Methoxy-4-hydroxyphenylglycolaldehyde:NAD+ oxidoreductase, EC 1.2.1.3, 1.1.1.70
   H2O + NAD + 3-Methoxy-4-hydroxyphenylglycolaldehyde <=> 2 H+ + NADH + Vanillylmandelic acid  (cytosol)
   Genes: NZ_CP036532_1_1265328_1263973 or NZ_CP036532_1_2038273_2039709 or NZ_CP036532_1_2249264_2247795 or NZ_CP036532_1_2904994_2906442 or NZ_CP036532_1_3110084_3108684 or NZ_CP036532_1_3247791_3246301 or NZ_CP036532_1_3283718_3282306 or NZ_CP036532_1_577735_579153 or NZ_CP036532_1_674118_675515

23. 3-Methoxy-4-hydroxyphenylglycolaldehyde:NADP+ oxidoreductase, EC 1.2.1.5
   H2O + NADP + 3-Methoxy-4-hydroxyphenylglycolaldehyde <=> 2 H+ + NADPH + Vanillylmandelic acid  (cytosol)
   Genes: NZ_CP036532_1_1265328_1263973 or NZ_CP036532_1_2038273_2039709 or NZ_CP036532_1_2249264_2247795 or NZ_CP036532_1_3247791_3246301 or NZ_CP036532_1_3283718_3282306 or NZ_CP036532_1_577735_579153 or NZ_CP036532_1_674100_675512

24. 3-Methylimidazole acetaldehyde:NAD+ oxidoreductase, EC 1.2.1.5
   H2O + NAD + Methylimidazoleacetaldehyde <=> 2 H+ + NADH + Methylimidazoleacetate  (cytosol)
   Genes: NZ_CP036532_1_1265328_1263973 or NZ_CP036532_1_2038273_2039709 or NZ_CP036532_1_2249264_2247795 or NZ_CP036532_1_3247791_3246301 or NZ_CP036532_1_3283718_3282306 or NZ_CP036532_1_577735_579153 or NZ_CP036532_1_674100_675512

25. 3-Methylbutanol:NAD(P) oxidoreductase, EC 1.1.1.1
   NAD + Isoamyl alcohol <=> H+ + NADH + 3-Methylbutanal  (cytosol)
   Genes: NZ_CP036532_1_1157772_1158878

26. 1-hydroxymethylnaphthalene:NAD+ oxidoreductase, EC 1.1.1.1
   NAD + 1-Naphthalenemethanol <=> H+ + NADH + 1-Naphthaldehyde  (cytosol)
   Genes: NZ_CP036532_1_1157772_1158878

27. (2-naphthyl)methanol:NAD+ oxidoreductase, EC 1.1.1.1
   NAD + (2-Naphthyl)methanol <=> H+ + NADH + 2-Naphthaldehyde  (cytosol)
   Genes: NZ_CP036532_1_1157772_1158878

28. Chloral:NAD(P)+ oxidoreductase, EC 1.2.1.5
   NAD + Chloral hydrate => 2 H+ + NADH + Trichloroacetate  (cytosol)
   Genes: NZ_CP036532_1_1265328_1263973 or NZ_CP036532_1_2038273_2039709 or NZ_CP036532_1_2249264_2247795 or NZ_CP036532_1_3247791_3246301 or NZ_CP036532_1_3283718_3282306 or NZ_CP036532_1_577735_579153 or NZ_CP036532_1_674100_675512

29. Trichloroethanol:NAD+ oxidoreductase, EC 1.1.1.1
   H+ + NADH + Chloral hydrate => H2O + NAD + Trichloroethanol  (cytosol)
   Genes: NZ_CP036532_1_1157772_1158878

30. aldehyde dehydrogenase [NAD(P)+], EC 1.2.1.5
   H2O + NAD + Butanal => 2 H+ + NADH + Butyrate  (cytosol)
   Genes: NZ_CP036532_1_1265328_1263973 or NZ_CP036532_1_2038273_2039709 or NZ_CP036532_1_2249264_2247795 or NZ_CP036532_1_3247791_3246301 or NZ_CP036532_1_3283718_3282306 or NZ_CP036532_1_577735_579153 or NZ_CP036532_1_674100_675512

31. aldehyde dehydrogenase (indole-3-acetaldehyde, NADP), mitochondrial, EC 1.2.1.5
   H2O + NADP + Indoleacetaldehyde <=> 2 H+ + NADPH + Indoleacetate  (cytosol)
   Genes: NZ_CP036532_1_1265328_1263973 or NZ_CP036532_1_2038273_2039709 or NZ_CP036532_1_2249264_2247795 or NZ_CP036532_1_3247791_3246301 or NZ_CP036532_1_3283718_3282306 or NZ_CP036532_1_577735_579153 or NZ_CP036532_1_674100_675512

32. aldehyde dehydrogenase [NAD(P)+], EC 1.2.1.5
   H2O + NAD + Decanal <=> 2 H+ + NADH + Decanoate  (cytosol)
   Genes: NZ_CP036532_1_1265328_1263973 or NZ_CP036532_1_2038273_2039709 or NZ_CP036532_1_2249264_2247795 or NZ_CP036532_1_3247791_3246301 or NZ_CP036532_1_3283718_3282306 or NZ_CP036532_1_577735_579153 or NZ_CP036532_1_674100_675512

33. aldehyde dehydrogenase [NAD(P)+], EC 1.2.1.5
   H2O + NAD + Dodecanal <=> 2 H+ + NADH + ddca  (cytosol)
   Genes: NZ_CP036532_1_1265328_1263973 or NZ_CP036532_1_2038273_2039709 or NZ_CP036532_1_2249264_2247795 or NZ_CP036532_1_3247791_3246301 or NZ_CP036532_1_3283718_3282306 or NZ_CP036532_1_577735_579153 or NZ_CP036532_1_674100_675512

34. aldehyde dehydrogenase [NAD(P)+], EC 1.2.1.5
   H2O + NAD + tetradecanal <=> 2 H+ + NADH + Myristic acid  (cytosol)
   Genes: NZ_CP036532_1_1265328_1263973 or NZ_CP036532_1_2038273_2039709 or NZ_CP036532_1_2249264_2247795 or NZ_CP036532_1_3247791_3246301 or NZ_CP036532_1_3283718_3282306 or NZ_CP036532_1_577735_579153 or NZ_CP036532_1_674100_675512

35. aldehyde dehydrogenase [NAD(P)+], EC 1.2.1.5
   H2O + NAD + pentanal <=> 2 H+ + NADH + Valerate  (cytosol)
   Genes: NZ_CP036532_1_1265328_1263973 or NZ_CP036532_1_2038273_2039709 or NZ_CP036532_1_2249264_2247795 or NZ_CP036532_1_3247791_3246301 or NZ_CP036532_1_3283718_3282306 or NZ_CP036532_1_577735_579153 or NZ_CP036532_1_674100_675512

36. aldehyde dehydrogenase [NAD(P)+], EC 1.2.1.5
   H2O + NAD + hexanal <=> 2 H+ + NADH + Hexanoate  (cytosol)
   Genes: NZ_CP036532_1_1265328_1263973 or NZ_CP036532_1_2038273_2039709 or NZ_CP036532_1_2249264_2247795 or NZ_CP036532_1_3247791_3246301 or NZ_CP036532_1_3283718_3282306 or NZ_CP036532_1_577735_579153 or NZ_CP036532_1_674100_675512

37. aldehyde dehydrogenase [NAD(P)+], EC 1.2.1.5
   H2O + NAD + Heptanal <=> 2 H+ + NADH + HPA  (cytosol)
   Genes: NZ_CP036532_1_1265328_1263973 or NZ_CP036532_1_2038273_2039709 or NZ_CP036532_1_2249264_2247795 or NZ_CP036532_1_3247791_3246301 or NZ_CP036532_1_3283718_3282306 or NZ_CP036532_1_577735_579153 or NZ_CP036532_1_674100_675512

38. aldehyde dehydrogenase [NAD(P)+], EC 1.2.1.5
   H2O + NAD + nonanal <=> 2 H+ + NADH + Nonanoate  (cytosol)
   Genes: NZ_CP036532_1_1265328_1263973 or NZ_CP036532_1_2038273_2039709 or NZ_CP036532_1_2249264_2247795 or NZ_CP036532_1_3247791_3246301 or NZ_CP036532_1_3283718_3282306 or NZ_CP036532_1_577735_579153 or NZ_CP036532_1_674100_675512

39. alcophosphamide:NAD+ oxidoreductase, EC 1.1.1.1
   H+ + NADH + Aldophosphamide <=> NAD + Alcophosphamide  (cytosol)
   Genes: NZ_CP036532_1_1157772_1158878

40. carboxyphosphamide:NAD+ oxidoreductase, EC 1.2.1.5
   H2O + NAD + Aldophosphamide <=> 2 H+ + NADH + Carboxyphosphamide  (cytosol)
   Genes: NZ_CP036532_1_1265328_1263973 or NZ_CP036532_1_2038273_2039709 or NZ_CP036532_1_2249264_2247795 or NZ_CP036532_1_3247791_3246301 or NZ_CP036532_1_3283718_3282306 or NZ_CP036532_1_577735_579153 or NZ_CP036532_1_674100_675512

41. carboxyphosphamide:NADP+ oxidoreductase, EC 1.2.1.5
   H2O + NADP + Aldophosphamide <=> 2 H+ + NADPH + Carboxyphosphamide  (cytosol)
   Genes: NZ_CP036532_1_1265328_1263973 or NZ_CP036532_1_2038273_2039709 or NZ_CP036532_1_2249264_2247795 or NZ_CP036532_1_3247791_3246301 or NZ_CP036532_1_3283718_3282306 or NZ_CP036532_1_577735_579153 or NZ_CP036532_1_674100_675512

42. 2-phenyl-1,3-propanediol monocarbamate:NAD+ oxidoreductase, EC 1.1.1.1
   NAD + 2-Phenyl-1,3-propanediol monocarbamate <=> H+ + NADH + 3-Carbamoyl-2-phenylpropionaldehyde  (cytosol)
   Genes: NZ_CP036532_1_1157772_1158878

43. 3-carbamoyl-2-phenylpropionaldehyde:NAD+ oxidoreductase, EC 1.2.1.5
   H2O + NAD + 3-Carbamoyl-2-phenylpropionaldehyde <=> 2 H+ + NADH + 3-Carbamoyl-2-phenylpropionic acid  (cytosol)
   Genes: NZ_CP036532_1_1265328_1263973 or NZ_CP036532_1_2038273_2039709 or NZ_CP036532_1_2249264_2247795 or NZ_CP036532_1_3247791_3246301 or NZ_CP036532_1_3283718_3282306 or NZ_CP036532_1_577735_579153 or NZ_CP036532_1_674100_675512

44. 4-hydroxy-5-phenyltetrahydro-1,3-oxazin-2-one:NAD+ oxidoreductase, EC 1.1.1.1
   NAD + 4-Hydroxy-5-phenyltetrahydro-1,3-oxazin-2-one <=> H+ + NADH + 5-Phenyl-1,3-oxazinane-2,4-dione  (cytosol)
   Genes: NZ_CP036532_1_1157772_1158878

45. trans-3-Chloro-2-propene-1-ol:NAD+ oxidoreductase, EC 1.1.1.1
   NAD + trans-3-Chloro-2-propene-1-ol <=> H+ + NADH + 3-Chloroallyl aldehyde  (cytosol)
   Genes: NZ_CP036532_1_1157772_1158878

46. cis-3-Chloro-2-propene-1-ol:NAD+ oxidoreductase, EC 1.1.1.1
   NAD + cis-3-Chloro-2-propene-1-ol <=> H+ + NADH + cis-3-Chloroallyl aldehyde  (cytosol)
   Genes: NZ_CP036532_1_1157772_1158878